Fatty acid degradation - Stomoxys calcitrans (stable fly)
KEGG pathway scac00071
Organism: Stomoxys calcitrans (stable fly) (Eukaryotes > Animals > Insects > Diptera)
Derived from the reference map by orthology, which does not show that the pathway is active here.
Only part of this genome's gene assignments is listed here.
Class: Metabolism > Lipid metabolism

[beta-Oxidation (module M00087, complete in this genome)]
1) Palmitoyl-CoA => trans-Hexadec-2-enoyl-CoA. Palmitoyl-CoA + FAD <=> trans-Hexadec-2-enoyl-CoA + FADH2 (R01279, EC 1.3.3.6, 1.3.8.7, 1.3.8.9). Catalysed by acyl-CoA oxidase: 106083478, 106094281, 106094282; acyl-CoA dehydrogenase: Mcad (106087787); very long chain acyl-CoA dehydrogenase: Acadvl (106091613).
2) trans-Hexadec-2-enoyl-CoA <=> (S)-3-Hydroxyhexadecanoyl-CoA. (S)-3-Hydroxyhexadecanoyl-CoA <=> trans-Hexadec-2-enoyl-CoA + H2O (R04738, EC 4.2.1.17). Catalysed by enoyl-CoA hydratase: Echs1 (106082145); enoyl-CoA hydratase / long-chain 3-hydroxyacyl-CoA dehydrogenase: Mtpalpha (106091191).
3) (S)-3-Hydroxyhexadecanoyl-CoA <=> 3-Oxopalmitoyl-CoA. (S)-3-Hydroxyhexadecanoyl-CoA + NAD+ <=> 3-Oxopalmitoyl-CoA + NADH + H+ (R04737, EC 1.1.1.211). Catalysed by enoyl-CoA hydratase / long-chain 3-hydroxyacyl-CoA dehydrogenase: Mtpalpha.
4) 3-Oxopalmitoyl-CoA <=> Tetradecanoyl-CoA + Acetyl-CoA. Tetradecanoyl-CoA + Acetyl-CoA <=> CoA + 3-Oxopalmitoyl-CoA (R03991, EC 2.3.1.16). Catalysed by acetyl-CoA acyltransferase 2: yip2 (106081153); acetyl-CoA acyltransferase: Mtpbeta (106087305).
5) Tetradecanoyl-CoA => trans-Tetradec-2-enoyl-CoA. Tetradecanoyl-CoA + FAD <=> trans-Tetradec-2-enoyl-CoA + FADH2 (R03990, EC 1.3.3.6, 1.3.8.7, 1.3.8.9). Catalysed by acyl-CoA oxidase: 106083478, 106094281, 106094282; acyl-CoA dehydrogenase: Mcad; very long chain acyl-CoA dehydrogenase: Acadvl.
6) trans-Tetradec-2-enoyl-CoA <=> (S)-3-Hydroxytetradecanoyl-CoA. (S)-3-Hydroxytetradecanoyl-CoA <=> trans-Tetradec-2-enoyl-CoA + H2O (R04740, EC 4.2.1.17). Catalysed by enoyl-CoA hydratase: Echs1; enoyl-CoA hydratase / long-chain 3-hydroxyacyl-CoA dehydrogenase: Mtpalpha.
7) (S)-3-Hydroxytetradecanoyl-CoA <=> 3-Oxotetradecanoyl-CoA. (S)-3-Hydroxytetradecanoyl-CoA + NAD+ <=> 3-Oxotetradecanoyl-CoA + NADH (R04739, EC 1.1.1.211). Catalysed by enoyl-CoA hydratase / long-chain 3-hydroxyacyl-CoA dehydrogenase: Mtpalpha.
8) 3-Oxotetradecanoyl-CoA <=> Lauroyl-CoA + Acetyl-CoA. Lauroyl-CoA + Acetyl-CoA <=> CoA + 3-Oxotetradecanoyl-CoA (R03858, EC 2.3.1.16). Catalysed by acetyl-CoA acyltransferase 2: yip2; acetyl-CoA acyltransferase: Mtpbeta.
9) Lauroyl-CoA => 2-trans-Dodecenoyl-CoA. Lauroyl-CoA + FAD <=> 2-trans-Dodecenoyl-CoA + FADH2 (R03857, EC 1.3.3.6, 1.3.8.7). Catalysed by acyl-CoA oxidase: 106083478, 106094281, 106094282; acyl-CoA dehydrogenase: Mcad.
10) 2-trans-Dodecenoyl-CoA <=> (S)-3-Hydroxydodecanoyl-CoA. (S)-3-Hydroxydodecanoyl-CoA <=> 2-trans-Dodecenoyl-CoA + H2O (R04170, EC 4.2.1.17). Catalysed by enoyl-CoA hydratase: Echs1; enoyl-CoA hydratase / long-chain 3-hydroxyacyl-CoA dehydrogenase: Mtpalpha.
11) (S)-3-Hydroxydodecanoyl-CoA <=> 3-Oxododecanoyl-CoA. (S)-3-Hydroxydodecanoyl-CoA + NAD+ <=> 3-Oxododecanoyl-CoA + NADH + H+ (R04741, EC 1.1.1.211). Catalysed by enoyl-CoA hydratase / long-chain 3-hydroxyacyl-CoA dehydrogenase: Mtpalpha.
12) 3-Oxododecanoyl-CoA <=> Decanoyl-CoA + Acetyl-CoA. Decanoyl-CoA + Acetyl-CoA <=> CoA + 3-Oxododecanoyl-CoA (R04742, EC 2.3.1.16). Catalysed by acetyl-CoA acyltransferase 2: yip2; acetyl-CoA acyltransferase: Mtpbeta.
13) Decanoyl-CoA => trans-Dec-2-enoyl-CoA. Decanoyl-CoA + FAD <=> trans-Dec-2-enoyl-CoA + FADH2 (R04754, EC 1.3.3.6, 1.3.8.7). Catalysed by acyl-CoA oxidase: 106083478, 106094281, 106094282; acyl-CoA dehydrogenase: Mcad.
14) trans-Dec-2-enoyl-CoA <=> (S)-Hydroxydecanoyl-CoA. (S)-Hydroxydecanoyl-CoA <=> trans-Dec-2-enoyl-CoA + H2O (R04744, EC 4.2.1.17). Catalysed by enoyl-CoA hydratase: Echs1; enoyl-CoA hydratase / long-chain 3-hydroxyacyl-CoA dehydrogenase: Mtpalpha.
15) (S)-Hydroxydecanoyl-CoA <=> 3-Oxodecanoyl-CoA. (S)-Hydroxydecanoyl-CoA + NAD+ <=> 3-Oxodecanoyl-CoA + NADH + H+ (R04743, EC 1.1.1.211). Catalysed by enoyl-CoA hydratase / long-chain 3-hydroxyacyl-CoA dehydrogenase: Mtpalpha.
16) 3-Oxodecanoyl-CoA <=> Octanoyl-CoA + Acetyl-CoA. Octanoyl-CoA + Acetyl-CoA <=> CoA + 3-Oxodecanoyl-CoA (R03778, EC 2.3.1.16). Catalysed by acetyl-CoA acyltransferase 2: yip2; acetyl-CoA acyltransferase: Mtpbeta.
17) Octanoyl-CoA => trans-Oct-2-enoyl-CoA. Octanoyl-CoA + FAD <=> trans-Oct-2-enoyl-CoA + FADH2 (R03777, EC 1.3.3.6, 1.3.8.7). Catalysed by acyl-CoA oxidase: 106083478, 106094281, 106094282; acyl-CoA dehydrogenase: Mcad.
18) trans-Oct-2-enoyl-CoA <=> (S)-3-Hydroxyoctanoyl-CoA. (S)-3-Hydroxyoctanoyl-CoA <=> trans-Oct-2-enoyl-CoA + H2O (R04746, EC 4.2.1.17). Catalysed by enoyl-CoA hydratase: Echs1; enoyl-CoA hydratase / long-chain 3-hydroxyacyl-CoA dehydrogenase: Mtpalpha.
19) (S)-3-Hydroxyoctanoyl-CoA <=> 3-Oxooctanoyl-CoA. (S)-3-Hydroxyoctanoyl-CoA + NAD+ <=> 3-Oxooctanoyl-CoA + NADH + H+ (R04745, EC 1.1.1.211). Catalysed by enoyl-CoA hydratase / long-chain 3-hydroxyacyl-CoA dehydrogenase: Mtpalpha.
20) 3-Oxooctanoyl-CoA <=> Hexanoyl-CoA + Acetyl-CoA. Hexanoyl-CoA + Acetyl-CoA <=> CoA + 3-Oxooctanoyl-CoA (R04747, EC 2.3.1.16). Catalysed by acetyl-CoA acyltransferase 2: yip2; acetyl-CoA acyltransferase: Mtpbeta.
21) Hexanoyl-CoA => trans-Hex-2-enoyl-CoA. Hexanoyl-CoA + FAD <=> trans-Hex-2-enoyl-CoA + FADH2 (R04751, EC 1.3.3.6, 1.3.8.5, 1.3.8.7). Catalysed by acyl-CoA oxidase: 106083478, 106094281, 106094282; acyl-CoA dehydrogenase: Mcad; short-chain 2-methylacyl-CoA dehydrogenase: 106084745.
22) trans-Hex-2-enoyl-CoA <=> (S)-Hydroxyhexanoyl-CoA. (S)-Hydroxyhexanoyl-CoA <=> trans-Hex-2-enoyl-CoA + H2O (R04749, EC 4.2.1.17). Catalysed by enoyl-CoA hydratase: Echs1; enoyl-CoA hydratase / long-chain 3-hydroxyacyl-CoA dehydrogenase: Mtpalpha.
23) (S)-Hydroxyhexanoyl-CoA <=> 3-Oxohexanoyl-CoA. (S)-Hydroxyhexanoyl-CoA + NAD+ <=> 3-Oxohexanoyl-CoA + NADH + H+ (R04748, EC 1.1.1.211). Catalysed by enoyl-CoA hydratase / long-chain 3-hydroxyacyl-CoA dehydrogenase: Mtpalpha.
24) 3-Oxohexanoyl-CoA <=> Butanoyl-CoA + Acetyl-CoA. Acetyl-CoA + Butanoyl-CoA <=> CoA + 3-Oxohexanoyl-CoA (R01177, EC 2.3.1.16, 2.3.1.9). Catalysed by acetyl-CoA C-acetyltransferase: Acat2 (106084818); acetyl-CoA acyltransferase 2: yip2; acetyl-CoA acyltransferase: Mtpbeta.
25) Butanoyl-CoA => Crotonoyl-CoA. Butanoyl-CoA + FAD <=> FADH2 + Crotonoyl-CoA (R01175, EC 1.3.3.6, 1.3.8.7). Catalysed by acyl-CoA oxidase: 106083478, 106094281, 106094282; acyl-CoA dehydrogenase: Mcad; short-chain 2-methylacyl-CoA dehydrogenase: 106084745.
26) Crotonoyl-CoA <=> (S)-3-Hydroxybutanoyl-CoA. (S)-3-Hydroxybutanoyl-CoA <=> Crotonoyl-CoA + H2O (R03026, EC 4.2.1.17). Catalysed by enoyl-CoA hydratase: Echs1; enoyl-CoA hydratase / long-chain 3-hydroxyacyl-CoA dehydrogenase: Mtpalpha.
27) (S)-3-Hydroxybutanoyl-CoA <=> Acetoacetyl-CoA. Reaction R01975.
28) Acetoacetyl-CoA <=> Acetyl-CoA. 2 Acetyl-CoA <=> CoA + Acetoacetyl-CoA (R00238, EC 2.3.1.16, 2.3.1.9). Catalysed by acetyl-CoA C-acetyltransferase: Acat2; acetyl-CoA acyltransferase 2: yip2; acetyl-CoA acyltransferase: Mtpbeta.

[Further reactions]
Hexadecanoic acid <=> Palmitoyl-CoA. ATP + Hexadecanoic acid + CoA <=> AMP + Palmitoyl-CoA + Diphosphate (R01280, EC 6.2.1.3). Catalysed by long-chain-fatty-acid---CoA ligase: 106086512; long-chain-fatty-acid---CoA ligase: 106080444, 106080492.
L-Palmitoylcarnitine => Palmitoyl-CoA. Palmitoyl-CoA + L-Carnitine <=> CoA + L-Palmitoylcarnitine (R01923, EC 2.3.1.21). Catalysed by carnitine O-palmitoyltransferase 1, liver isoform: whd (106096031); carnitine O-palmitoyltransferase 2: CPT2 (106092181).
Glutaryl-CoA => Crotonoyl-CoA. Glutaryl-CoA + FAD <=> FADH2 + Crotonoyl-CoA + CO2 (R02487, EC 1.3.8.6). Catalysed by glutaryl-CoA dehydrogenase: 106089142.
cis,cis-3,6-Dodecadienoyl-CoA <=> trans,cis-Lauro-2,6-dienoyl-CoA (R04756, EC 5.3.3.8). Catalysed by Delta3-Delta2-enoyl-CoA isomerase: 106085313.
Primary alcohol <=> Aldehyde. Primary alcohol + NAD+ <=> Aldehyde + NADH + H+ (R00623, EC 1.1.1.1). Catalysed by S-(hydroxymethyl)glutathione dehydrogenase / alcohol dehydrogenase: Fdh (106088305).
Aldehyde <=> Fatty acid. Aldehyde + NAD+ + H2O <=> Fatty acid + NADH + H+ (R00631, EC 1.2.1.3). Catalysed by aldehyde dehydrogenase family 7 member A1: Aldh7A1 (106092395).

[Modules complete in this genome]
beta-Oxidation, acyl-CoA synthesis (M00086)
beta-Oxidation (M00087)
